5-phospho-alpha-D-ribose 1-diphosphate biosynthesis in Faecalibacillus faecis

Class: Metabolic intermediate biosynthesis. Proteins placed by automatic annotation (unreviewed entries).

Sub-pathway: 5-phospho-alpha-D-ribose 1-diphosphate from D-ribose 5-phosphate (route I)
Step 1 of 1: ribose-phosphate diphosphokinase (EC 2.7.6.1). Genes: prs (C7U55_04030, A0A2T3G1A3)
  D-ribose 5-phosphate + ATP = 5-phospho-alpha-D-ribose 1-diphosphate + AMP + H(+) [RHEA:15609]

Not placed at a step:
Member: phosphopentomutase (EC 5.4.2.7). Genes: deoB (C7U55_03065, A0A2T3G2P4)
  alpha-D-ribose 1-phosphate = D-ribose 5-phosphate [RHEA:18793]
  2-deoxy-alpha-D-ribose 1-phosphate = 2-deoxy-D-ribose 5-phosphate [RHEA:27658]
